Pyrimidine catabolism in Proteus vulgaris FDAARGOS 366
Subsystem of AGORA2 Proteus vulgaris FDAARGOS 366, a genome-scale metabolic model of Proteus vulgaris FDAARGOS 366, version 2.01. It holds 12 reactions and 9 genes.
Reactions are grouped by the subsystem they have in other AGORA2 strains.

- cytosine + H2O + H+ -> Ammonium + uracil in the cytoplasm. Cytosine Deaminase (EC 3.5.4.1), encoded by Proteus_vulgaris_FDAARGOS_366__.RAST.CDS.2317.
- phosphate + Uridine <-> alpha-D-Ribose 1-phosphate + uracil in the cytoplasm. Pyrimidine-Nucleoside Phosphorylase (Uracil) (EC 2.4.2.2, 2.4.2.3), encoded by Proteus_vulgaris_FDAARGOS_366__.RAST.CDS.442.
- dUTP + H2O -> dUMP + H+ + Diphosphate in the cytoplasm. DUTP Diphosphatase (EC 3.6.1.-, 3.6.1.23, 3.6.1.9), encoded by Proteus_vulgaris_FDAARGOS_366__.RAST.CDS.774.
- dUMP + H2O -> Deoxyuridine + phosphate in the cytoplasm. 5-Nucleotidase (dUMP) (EC 3.1.3.5, 3.1.3.89), encoded by Proteus_vulgaris_FDAARGOS_366__.RAST.CDS.3074 or Proteus_vulgaris_FDAARGOS_366__.RAST.CDS.199 or Proteus_vulgaris_FDAARGOS_366__.RAST.CDS.1594 or Proteus_vulgaris_FDAARGOS_366__.RAST.CDS.1542.
- 5-Methylcytosine + H2O + H+ -> Ammonium + Thymine in the cytoplasm. 5-Methylcytosine aminohydrolase (EC 3.5.4.1), encoded by Proteus_vulgaris_FDAARGOS_366__.RAST.CDS.2317.
- phosphate + Thymidine <-> 2-Deoxy-D-ribose 1-phosphate + Thymine in the cytoplasm. Thymidine Phosphorylase (EC 2.4.2.2, 2.4.2.4), encoded by Proteus_vulgaris_FDAARGOS_366__.RAST.CDS.1347.
- H2O + UMP -> phosphate + Uridine in the cytoplasm. 5-Nucleotidase (UMP) (EC 3.1.3.5), encoded by Proteus_vulgaris_FDAARGOS_366__.RAST.CDS.199 or Proteus_vulgaris_FDAARGOS_366__.RAST.CDS.3074 or Proteus_vulgaris_FDAARGOS_366__.RAST.CDS.1594.
- dCMP + H2O -> Deoxycytidine + phosphate in the cytoplasm. 5-Nucleotidase (dCMP) (EC 3.1.3.5, 3.1.3.89), encoded by Proteus_vulgaris_FDAARGOS_366__.RAST.CDS.3074 or Proteus_vulgaris_FDAARGOS_366__.RAST.CDS.199 or Proteus_vulgaris_FDAARGOS_366__.RAST.CDS.1594.
- Deoxycytidine + H2O + H+ -> Deoxyuridine + Ammonium in the cytoplasm. Deoxycytidine Deaminase (EC 3.5.4.5), encoded by Proteus_vulgaris_FDAARGOS_366__.RAST.CDS.3305.
- CMP + H2O -> Cytidine + phosphate in the cytoplasm. 5-Nucleotidase (CMP) (EC 3.1.3.5, 3.1.3.91), encoded by Proteus_vulgaris_FDAARGOS_366__.RAST.CDS.1594 or Proteus_vulgaris_FDAARGOS_366__.RAST.CDS.3074 or Proteus_vulgaris_FDAARGOS_366__.RAST.CDS.199.
- Cytidine + H2O + H+ -> Ammonium + Uridine in the cytoplasm. Cytidine Deaminase (EC 3.5.4.5), encoded by Proteus_vulgaris_FDAARGOS_366__.RAST.CDS.3305.
- dTMP + H2O -> phosphate + Thymidine in the cytoplasm. 5-Nucleotidase (dTMP) (EC 3.1.3.35, 3.1.3.5, 3.1.3.89), encoded by Proteus_vulgaris_FDAARGOS_366__.RAST.CDS.3074 or Proteus_vulgaris_FDAARGOS_366__.RAST.CDS.199 or Proteus_vulgaris_FDAARGOS_366__.RAST.CDS.1594.